LPS lipid A biosynthesis in Bombilactobacillus bombi

Class: Bacterial outer membrane biogenesis. Proteins placed by automatic annotation (unreviewed entries).

Member: glucosamine-1-phosphate N-acetyltransferase (EC 2.3.1.157); UDP-N-acetylglucosamine diphosphorylase (EC 2.7.7.23). Genes: glmU (DS831_01090, A0A3R6XXS5)
  alpha-D-glucosamine 1-phosphate + acetyl-CoA = N-acetyl-alpha-D-glucosamine 1-phosphate + CoA + H(+) [RHEA:13725]
  N-acetyl-alpha-D-glucosamine 1-phosphate + UTP + H(+) = UDP-N-acetyl-alpha-D-glucosamine + diphosphate [RHEA:13509]
